A KEGG organism pathway
Organism: Paralysiella testudinis (Prokaryotes > Bacteria > Betaproteobacteria > Paralysiella)
The steps and any description are KEGG's general ones. This genome's genes are matched to them by orthology.

[Reaction sequence 1]
(1) Benzene => Phenol. Benzene + Oxygen + NADH + H+ <=> Phenol + NAD+ + H2O (R10042, EC 1.14.13.244). Catalysed by phenol/toluene 2-monooxygenase (NADH) P3/A3: JQU52_04830; phenol/toluene 2-monooxygenase (NADH) P1/A1: JQU52_04820; phenol/toluene 2-monooxygenase (NADH) P2/A2: JQU52_04825; phenol/toluene 2-monooxygenase (NADH) P4/A4: JQU52_04835; phenol/toluene 2-monooxygenase (NADH) P5/A5: JQU52_04840; phenol/toluene 2-monooxygenase (NADH) P0/A0: JQU52_04815.
(2) Phenol => Catechol. Phenol + Oxygen + NADH + H+ <=> Catechol + NAD+ + H2O (R10043, EC 1.14.13.244). Catalysed by phenol/toluene 2-monooxygenase (NADH) P3/A3: JQU52_04830; phenol/toluene 2-monooxygenase (NADH) P1/A1: JQU52_04820; phenol/toluene 2-monooxygenase (NADH) P2/A2: JQU52_04825; phenol/toluene 2-monooxygenase (NADH) P4/A4: JQU52_04835; phenol/toluene 2-monooxygenase (NADH) P5/A5: JQU52_04840; phenol/toluene 2-monooxygenase (NADH) P0/A0: JQU52_04815.

[Further reactions]
  Cyclohexane-1-carboxylate => trans-4-Hydroxycyclohexanecarboxylate. Cyclohexane-1-carboxylate + 2 Reduced ferredoxin + Oxygen + 2 H+ <=> trans-4-Hydroxycyclohexanecarboxylate + 2 Oxidized ferredoxin + H2O (R13327, EC 1.14.15.40). Catalysed by ferredoxin, 2Fe-2S: fdx (JQU52_13480).
  Catechol => 2-Hydroxymuconate semialdehyde. Catechol + Oxygen <=> 2-Hydroxymuconate semialdehyde (R00816, EC 1.13.11.2). Catalysed by catechol 2,3-dioxygenase: JQU52_04870.
  2-Hydroxy-2,4-pentadienoate => 4-Hydroxy-2-oxopentanoate. 2-Hydroxy-2,4-pentadienoate + H2O <=> 4-Hydroxy-2-oxopentanoate (R02601, EC 4.2.1.80). Catalysed by 2-oxopent-4-enoate/cis-2-oxohex-4-enoate hydratase: dmpE (JQU52_04880).
  4-Hydroxy-2-oxopentanoate => Acetaldehyde + Pyruvate. Acetaldehyde + Pyruvate <=> 4-Hydroxy-2-oxopentanoate (R00750, EC 4.1.3.39). Catalysed by 4-hydroxy-2-oxovalerate/4-hydroxy-2-oxohexanoate aldolase: dmpG (JQU52_04850).
  Acetaldehyde <=> Acetyl-CoA. Acetaldehyde + CoA + NAD+ <=> Acetyl-CoA + NADH + H+ (R00228, EC 1.2.1.10). Catalysed by acetaldehyde/propanal dehydrogenase: JQU52_04845.
  2-Hydroxymuconate semialdehyde => 2-Hydroxymuconate. 2-Hydroxymuconate semialdehyde + NAD+ + H2O <=> 2-Hydroxymuconate + NADH + H+ (R02762, EC 1.2.1.85). Catalysed by aminomuconate-semialdehyde/2-hydroxymuconate-6-semialdehyde dehydrogenase: JQU52_04875.
  2-Hydroxymuconate <=> gamma-Oxalocrotonate (R03966, EC 5.3.2.6). Catalysed by 4-oxalocrotonate tautomerase: JQU52_04860.
  gamma-Oxalocrotonate => 2-Hydroxy-2,4-pentadienoate. gamma-Oxalocrotonate <=> 2-Hydroxy-2,4-pentadienoate + CO2 (R02602, EC 4.1.1.77). Catalysed by 2-oxo-3-hexenedioate decarboxylase: dmpH (JQU52_04855).
  3-Oxoadipyl-CoA => Succinyl-CoA + Acetyl-CoA. Succinyl-CoA + Acetyl-CoA <=> CoA + 3-Oxoadipyl-CoA (R00829, EC 2.3.1.16). Catalysed by acetyl-CoA acyltransferase: JQU52_02650.
  3-Hydroxypimeloyl-CoA => 3-Oxopimeloyl-CoA. 3-Hydroxypimeloyl-CoA + NAD+ <=> 3-Oxopimeloyl-CoA + NADH + H+ (R05305, EC 1.1.1.35). Catalysed by 3-hydroxyacyl-CoA dehydrogenase: JQU52_02655.
  3-Oxopimeloyl-CoA => Glutaryl-CoA. 3-Oxopimeloyl-CoA + CoA <=> Glutaryl-CoA + Acetyl-CoA (R05586, EC 2.3.1.16). Catalysed by acetyl-CoA acyltransferase: JQU52_02650.
  Glutaryl-CoA => Crotonoyl-CoA. Glutaryl-CoA + Electron-transferring flavoprotein <=> Crotonoyl-CoA + Reduced electron-transferring flavoprotein + CO2 (R02488, EC 1.3.8.6). Catalysed by glutaryl-CoA dehydrogenase: JQU52_11710.
  Acetoacetyl-CoA => Acetyl-CoA. 2 Acetyl-CoA <=> CoA + Acetoacetyl-CoA (R00238, EC 2.3.1.16, 2.3.1.9). Catalysed by acetyl-CoA C-acetyltransferase: JQU52_07180; acetyl-CoA acyltransferase: JQU52_02650.
  3-Sulfocatechol => 2-Hydroxymuconate. 3-Sulfocatechol + Oxygen + H2O <=> 2-Hydroxymuconate + Sulfite (R07795, EC 1.13.11.2). Catalysed by catechol 2,3-dioxygenase: JQU52_04870.

[Compounds on the reference map, across all species]
Pyruvate; Acetyl-CoA; Oxaloacetate; Acetaldehyde; Catechol; Succinyl-CoA; Phenol; 4-Hydroxybenzoate; Benzoate; 2,3-Dihydroxybenzoate; 3,4-Dihydroxybenzoate; Acetoacetyl-CoA; Benzoyl-CoA; Glutaryl-CoA; Hydroquinone; 3-Hydroxybenzoate; 2-Hydroxy-2,4-pentadienoate; 2,5-Dihydroxybenzoate; 2-Hydroxymuconate semialdehyde; 3-Oxoadipate; Crotonoyl-CoA; Pimeloyl-CoA; (S)-3-Hydroxybutanoyl-CoA; 3-Carboxy-cis,cis-muconate; 2-Carboxy-2,5-dihydro-5-oxofuran-2-acetate; Benzene; Resorcinol; 2-Maleylacetate; 3-Oxoadipyl-CoA; Glutaconyl-1-CoA; cis,cis-Muconate; 2-Hydroxymuconate; 4-Methoxybenzoate; Benzene-1,2,4-triol; 4-Hydroxybenzoyl-CoA; gamma-Oxalocrotonate; 2-Oxo-2,3-dihydrofuran-5-acetate; 4-Hydroxy-2-oxopentanoate; 2-Pyrone-4,6-dicarboxylate; 3-Hydroxy-cis,cis-muconate; 4-Oxocyclohexanecarboxylate; cis-1,2-Dihydrobenzene-1,2-diol; 4-Carboxy-4-hydroxy-2-oxoadipate; (1E,3E)-4-Hydroxybuta-1,3-diene-1,2,4-tricarboxylate; trans-4-Hydroxycyclohexanecarboxylate; (1E)-4-Oxobut-1-ene-1,2,4-tricarboxylate; 3-Carboxy-2-hydroxymuconate semialdehyde; 4-Carboxy-2-hydroxymuconate semialdehyde; 3-Carboxy-2,5-dihydro-5-oxofuran-2-acetate; 2-Hydroxy-2-hydropyrone-4,6-dicarboxylate; Parapyruvate; 4-Methylene-2-oxoglutarate; (1R,6S)-1,6-Dihydroxycyclohexa-2,4-diene-1-carboxylate; Cyclohexa-1,5-diene-1-carbonyl-CoA; 2-Aminobenzenesulfonate; 3-Sulfocatechol; 3-Hydroxypimeloyl-CoA; 3-Oxopimeloyl-CoA; 6-Carboxyhex-2-enoyl-CoA; 6-Hydroxycyclohex-1-ene-1-carbonyl-CoA; Cyclohexa-2,5-diene-1-carbonyl-CoA; Cyclohexa-1,4-diene-1-carbonyl-CoA; Cyclohex-1-ene-1-carbonyl-CoA; 2-Hydroxycyclohexane-1-carbonyl-CoA; 2-Oxocyclohexane-1-carbonyl-CoA; 6-Oxocyclohex-1-ene-1-carbonyl-CoA; Cyclohexane-1-carboxylate; Cyclohexane-1-carbonyl-CoA; 5-Carboxy-2-pentenoyl-CoA; (S)-5-Oxo-2,5-dihydrofuran-2-acetate; 3,4-Didehydroadipyl-CoA; 3,4-Didehydroadipyl-CoA semialdehyde; 2,3-Epoxy-2,3-dihydrobenzoyl-CoA; 2,6-Dihydroxybenzoate; cis-4-Hydroxycyclohexane-1-carboxylate; 4-Oxocyclohex-2-ene-1-carboxylate; 4-Oxocyclohex-2,5-dienecarboxylate

Name of this pathway: Benzoate degradation - Paralysiella testudinis
KEGG pathway ptes00362
Class: Metabolism > Xenobiotics biodegradation and metabolism

[Modules complete in this genome]
  Benzene degradation, benzene => catechol (M00548)
  Catechol meta-cleavage, catechol => acetyl-CoA / 4-methylcatechol => propanoyl-CoA (M00569)

[Related pathways]
  Glycolysis / Gluconeogenesis; Citrate cycle (TCA cycle); Tyrosine metabolism; Phenylalanine metabolism; Chlorocyclohexane and chlorobenzene degradation; Aminobenzoate degradation; Folate biosynthesis
